Phospholipid metabolism in Halovulum dunhuangense

Class: Lipid metabolism. Proteins placed by automatic annotation (unreviewed entries).

Member: acyl phosphate:glycerol-3-phosphate acyltransferase (EC 2.3.1.275). Genes: plsY (HMH01_04410, A0A849KW30)
  an acyl phosphate + sn-glycerol 3-phosphate = a 1-acyl-sn-glycero-3-phosphate + phosphate [RHEA:34075]
Member: phosphate acyltransferase (EC 2.3.1.274). Genes: plsX (HMH01_07205, A0A849L1U8)
  a fatty acyl-[ACP] + phosphate = an acyl phosphate + holo-[ACP] [RHEA:42292]
